# Sulfur relay system - Malania oleifera
KEGG pathway mof04122
Organism: Malania oleifera (Eukaryotes > Plants > Eudicots > Ximeniaceae)
Genes are placed on KEGG's reference pathway by orthology. The organism may not use every step.
Class: Genetic Information Processing > Folding, sorting and degradation

Interactions and regulation (reference wiring, genes placed by orthology)
* 131162388 [iscS] activates 131150597 [TST].
* 131150597 [TST] activates 131164477 [MOCS3].
* 131162160 [CTU1] activates 131167340 [CTU2].
* 131162388 [iscS] activates 131164477 [MOCS3].
* 131165787 [URM1] activates 131164477 [MOCS3].
* 131149234 [MOCS2B] binds 131164477 [MOCS3] and 131161305 [MOCS2A].

Genes
* 131162388: cysteine desulfurase, mitochondrial [K04487; EC 2.8.1.7]
* 131150597: thiosulfate/3-mercaptopyruvate sulfurtransferase 1, mitochondrial [K01011; EC 2.8.1.1, 2.8.1.2]
* 131165787: ubiquitin-related modifier 1 homolog 1-like [K12161]
* 131164477: adenylyltransferase and sulfurtransferase MOCS3 [K11996; EC 2.7.7.80, 2.8.1.11]
* 131162160: cytoplasmic tRNA 2-thiolation protein 1 [K14168; EC 2.7.7.-]
* 131167340: cytoplasmic tRNA 2-thiolation protein 2 isoform X1 [K14169]
* 131161305: molybdopterin synthase sulfur carrier subunit [K21232]
* 131149234: molybdopterin synthase catalytic subunit [K03635; EC 2.8.1.12]
* 131165090: GTP 3',8-cyclase, mitochondrial isoform X1 [K03639; EC 4.1.99.22]
* 131166443: cyclic pyranopterin monophosphate synthase, mitochondrial [K03637; EC 4.6.1.17]
